Target: Ptger1
Organism: Rattus norvegicus (translated from human by orthology)
Evidence: text mining, prediction, high-throughput screens or automatic expansion of pathway diagrams; not curated as such by hand
Identifier: A0A8I6A021

Text-mined or predicted regulation:
- A6HC66 induces transcription of Ptger1 [ExTRI; PMID 19277991]
- Transcription factors without a cited paper, each regulates transcription of Ptger1: A0A8I5ZMQ8 [ENCODE-proximal, PAZAR, DoRothEA confidence D]; Egr1, Zfp263 [PAZAR, DoRothEA confidence D]